# Integrated stress response (ISR) signaling pathway - Candidatus Hepatoplasma scabrum
KEGG pathway hsg04156
Organism: Candidatus Hepatoplasma scabrum (Prokaryotes > Bacteria > Mycoplasmatota > Hepatoplasma)
Projected from a reference pathway through KEGG orthologs, so not all of it need apply to this organism.
Class: Cellular Processes > Cell growth and death

Genes
* HPPSJP_t0170: tRNA-Met [K14230]
* HPPSJP_t0190: tRNA-Met [K14230]
* HPPSJP_t0200: tRNA-Met [K14230]
* dnaK (HPPSJP_3200): chaperone protein DnaK [K04043]
